Organism: Utricularia gibba
Source: MapMan bin assignment (PLAZA 5.0)

Genes assigned to this bin (1):
- unitig_0.g2627

MapMan bin: Multi-process regulation > phosphatidylinositol and inositol phosphate system > biosynthesis > inositol phosphate kinase activities > inositol pentakisphosphate kinase (IPK1)
Identifier: 27.5.1.5.1
Parent bin: Multi-process regulation > phosphatidylinositol and inositol phosphate system > biosynthesis > inositol phosphate kinase activities
